MapMan bin: Photosynthesis > photophosphorylation > chlororespiration > NADH dehydrogenase-like (NDH) complex > electron donor-binding subcomplex E > component NdhV
Species: Beta vulgaris
Database: MapMan bin assignment (PLAZA 5.0)
Identifier: 1.1.8.1.5.4
Parent bin: Photosynthesis > photophosphorylation > chlororespiration > NADH dehydrogenase-like (NDH) complex > electron donor-binding subcomplex E

Genes assigned to this bin (1):
- EL10Ac5g10566
